Glycolysis in Rhodopseudomonas pseudopalustris

Class: Carbohydrate degradation. Proteins placed by automatic annotation (unreviewed entries).

Sub-pathway: D-glyceraldehyde 3-phosphate and glycerone phosphate from D-glucose
Step 2 of 4: glucose-6-phosphate isomerase (EC 5.3.1.9). Genes: tal (SAMN05444123_103259, A0A1H8QLG6)
  alpha-D-glucose 6-phosphate = beta-D-fructose 6-phosphate [RHEA:11816]
Step 4 of 4: fructose-bisphosphate aldolase (EC 4.1.2.13). Genes: SAMN05444123_101277 (A0A1H8LYC8), SAMN05444123_10257 (A0A1H8NDZ6)
  beta-D-fructose 1,6-bisphosphate = D-glyceraldehyde 3-phosphate + dihydroxyacetone phosphate [RHEA:14729]

Sub-pathway: D-glyceraldehyde 3-phosphate from glycerone phosphate
Step 1 of 1: triose-phosphate isomerase (EC 5.3.1.1). Genes: tpiA (SAMN05444123_105279, A0A1H8T9W9)
  D-glyceraldehyde 3-phosphate = dihydroxyacetone phosphate [RHEA:18585]

Sub-pathway: pyruvate from D-glyceraldehyde 3-phosphate
Step 2 of 5: phosphoglycerate kinase (EC 2.7.2.3). Genes: pgk (SAMN05444123_101274, A0A1H8LYR4)
  (2R)-3-phosphoglycerate + ATP = (2R)-3-phospho-glyceroyl phosphate + ADP [RHEA:14801]
Step 3 of 5: phosphoglycerate mutase (2,3-diphosphoglycerate-dependent) (EC 5.4.2.11); phosphoglycerate mutase (2,3-diphosphoglycerate-independent) (EC 5.4.2.12). Genes: gpmI (SAMN05444123_11636, A0A1H8X4S3)
  (2R)-2-phosphoglycerate = (2R)-3-phosphoglycerate [RHEA:15901]
Step 4 of 5: phosphopyruvate hydratase (EC 4.2.1.11). Genes: eno (SAMN05444123_105269, A0A1H8T865)
  (2R)-2-phosphoglycerate = phosphoenolpyruvate + H2O [RHEA:10164]
Step 5 of 5: pyruvate kinase (EC 2.7.1.40). Genes: SAMN05444123_102413 (A0A1H8P5W7), SAMN05444123_10967 (A0A1H8VLN6)
  pyruvate + ATP = phosphoenolpyruvate + ADP + H(+) [RHEA:18157]
